Clade-specific metabolism > Brassicaceae > glucosinolate biosynthesis
Setaria italica, MapMan bin assignment (PLAZA 5.0)

Identifier: 30.1.1
Parent bin: Clade-specific metabolism > Brassicaceae
Child terms with annotated genes: Clade-specific metabolism > Brassicaceae > glucosinolate biosynthesis > secondary modifications (1); Clade-specific metabolism > Brassicaceae > glucosinolate biosynthesis > methylthioalkylmalate isomerase heterodimer (2); Clade-specific metabolism > Brassicaceae > glucosinolate biosynthesis > methylthioalkylmalate dehydrogenase (IPMDH) (1); Clade-specific metabolism > Brassicaceae > glucosinolate biosynthesis > benzenic and indolic core structure (2); Clade-specific metabolism > Brassicaceae > glucosinolate biosynthesis > gamma-glutamyl peptidase (5)

Clade-specific metabolism > Brassicaceae > glucosinolate biosynthesis > secondary modifications (1):
Seita.9G554000

Clade-specific metabolism > Brassicaceae > glucosinolate biosynthesis > methylthioalkylmalate isomerase heterodimer (2):
Seita.1G103500, Seita.1G257700

Clade-specific metabolism > Brassicaceae > glucosinolate biosynthesis > methylthioalkylmalate dehydrogenase (IPMDH) (1):
Seita.3G006600

Clade-specific metabolism > Brassicaceae > glucosinolate biosynthesis > benzenic and indolic core structure (2):
Seita.4G236000, Seita.4G236100

Clade-specific metabolism > Brassicaceae > glucosinolate biosynthesis > gamma-glutamyl peptidase (5):
- Seita.9G137200
- Seita.1G063900
- Seita.1G064100
- Seita.2G210200
- Seita.1G064000
